Disease: Beukes hip dysplasia
Species: Mus musculus
Database: Rat Genome Database disease ontology annotations
Description: An osteochondrodysplasia that is characterized by bilateral dysmorphism of the proximal femur resulting in severe progressive degenerative osteoarthritis of the hip joint in early adulthood that has material basis in heterozygous mutation in UFSP2 on chromosome 4q35.1.
Identifier: DOID:0111367
Synonyms: Beukes familial hip dysplasia; BFHD; BHD; Cilliers-Beighton syndrome; Hip Dysplasia, Beukes Type; premature degenerative osteoarthropathy of hip
Parent terms: is a autosomal dominant disease; is a osteochondrodysplasia; is a Congenital Hip Dislocation
Evidence codes: ISO sequence orthology

Genes annotated directly (1):
- Ufsp2 (UFM1-specific peptidase 2): ISO from CTD; ISO from ClinVar; ISO from OMIM
